# Cell cycle organisation > germline development > central cell fertilization > regulatory factor (GLAUCE)

Organism: Durio zibethinus
Source: MapMan bin assignment (PLAZA 5.0)

Genes assigned to this bin (2):
- Duzib106G1734
- Duzib151G0445

Identifier: 13.7.3.1
Parent bin: Cell cycle organisation > germline development > central cell fertilization
